Pathway: Ubiquinone and other terpenoid-quinone biosynthesis - Macrotis lagotis (bilby)
KEGG pathway mlao00130
Organism: Macrotis lagotis (bilby) (Eukaryotes > Animals > Mammals > other Metatheria)
The steps and any description are KEGG's general ones. This genome's genes are matched to them by orthology.
Only part of this genome's gene assignments is listed here.
Class: Metabolism > Metabolism of cofactors and vitamins

Ubiquinone (UQ), also called coenzyme Q, and plastoquinone (PQ) are electron carriers in oxidative phosphorylation and photosynthesis, respectively. The quinoid nucleus of ubiquinone is derived from the shikimate pathway; 4-hydroxybenzoate is directly formed from chorismate in bacteria, while it can be formed from either chorismate or tyrosine in yeast. The following biosynthesis of terpenoid moiety involves reactions of prenylation, decarboxylation, and three hydroxylations alternating with three methylations. The order of these reactions are somewhat different between bacteria and yeast. Phylloquinone (vitamin K1), menaquinone (vitamin K2), and tocopherol (vitamin E) are fat-soluble vitamins. Phylloquinone is a compound present in all photosynthetic plants serving as a cofactor for photosystem I-mediated electron transport. Menaquinone is an obligatory component of the electron-transfer pathway in bacteria.

Ubiquinone biosynthesis, eukaryotes, 4-hydroxybenzoate + polyprenyl-PP => ubiquinone (module M00128, complete in this genome):
(1) 4-Hydroxybenzoate + all-trans-Polyprenyl diphosphate => 4-Hydroxy-3-polyprenylbenzoate. all-trans-Polyprenyl diphosphate + 4-Hydroxybenzoate <=> 4-Hydroxy-3-polyprenylbenzoate + Diphosphate (R05000, EC 2.5.1.39). Catalysed by 4-hydroxybenzoate polyprenyltransferase: COQ2 (141517477).
(2) 4-Hydroxy-3-polyprenylbenzoate => 3,4-Dihydroxy-5-polyprenylbenzoate. Reaction R08770.
(3) 3,4-Dihydroxy-5-polyprenylbenzoate => 3-Methoxy-4-hydroxy-5-polyprenylbenzoate. 3,4-Dihydroxy-5-polyprenylbenzoate + S-Adenosyl-L-methionine <=> 3-Methoxy-4-hydroxy-5-polyprenylbenzoate + S-Adenosyl-L-homocysteine (R08771, EC 2.1.1.114). Catalysed by polyprenyldihydroxybenzoate methyltransferase / 3-demethylubiquinol 3-O-methyltransferase: COQ3 (141487723).
(4) 3-Methoxy-4-hydroxy-5-polyprenylbenzoate => 2-Polyprenyl-6-methoxyphenol. 3-Methoxy-4-hydroxy-5-polyprenylbenzoate <=> 2-Polyprenyl-6-methoxyphenol + CO2 (R08772, EC 4.1.1.130). Catalysed by 4-hydroxy-3-methoxy-5-polyprenylbenzoate decarboxylase: COQ4 (141505310).
(5) 2-Polyprenyl-6-methoxyphenol => 2-Methoxy-6-all-trans-polyprenyl-1,4-benzoquinol. Reaction R13426.
(6) 2-Methoxy-6-all-trans-polyprenyl-1,4-benzoquinol => 5-Methoxy-2-methyl-3-(all-trans-polyprenyl)benzene-1,4-diol. S-Adenosyl-L-methionine + 2-Methoxy-6-all-trans-polyprenyl-1,4-benzoquinol <=> S-Adenosyl-L-homocysteine + 5-Methoxy-2-methyl-3-(all-trans-polyprenyl)benzene-1,4-diol (R09737, EC 2.1.1.201). Catalysed by 2-methoxy-6-polyprenyl-1,4-benzoquinol methylase: COQ5 (141501743).
(7) 5-Methoxy-2-methyl-3-(all-trans-polyprenyl)benzene-1,4-diol <=> 2-Polyprenyl-3-methyl-6-methoxy-1,4-benzoquinone. Reaction R13456.
(8) 2-Polyprenyl-3-methyl-6-methoxy-1,4-benzoquinone => 2-Polyprenyl-3-methyl-5-hydroxy-6-methoxy-1,4-benzoquinone. 2-Polyprenyl-3-methyl-6-methoxy-1,4-benzoquinone + NADH + Oxygen <=> 2-Polyprenyl-3-methyl-5-hydroxy-6-methoxy-1,4-benzoquinone + NAD+ + H2O (R13408, EC 1.14.13.253). Catalysed by 3-demethoxyubiquinone 3-hydroxylase (NADH): COQ7 (141498226).
(9) 2-Polyprenyl-3-methyl-5-hydroxy-6-methoxy-1,4-benzoquinone <=> Ubiquinone. 2-Polyprenyl-3-methyl-5-hydroxy-6-methoxy-1,4-benzoquinone + S-Adenosyl-L-methionine <=> Ubiquinone + S-Adenosyl-L-homocysteine (R08781, EC 2.1.1.64). Catalysed by polyprenyldihydroxybenzoate methyltransferase / 3-demethylubiquinol 3-O-methyltransferase: COQ3.

Further reactions:
  Phylloquinol => Vitamin K1 epoxide. Gla protein + Vitamin K1 epoxide + H2O <=> Gla protein precursor + Phylloquinol + CO2 + Oxygen (R05144, EC 4.1.1.90). Catalysed by vitamin K-dependent gamma-carboxylase: GGCX (141495285).
  Vitamin K1 epoxide => Phylloquinone. Phylloquinone + Oxidized dithiothreitol + H2O <=> Vitamin K1 epoxide + Dithiothreitol (R03511, EC 1.17.4.4). Catalysed by vitamin-K-epoxide reductase (warfarin-sensitive): VKORC1L1 (141488882), VKORC1 (141498852).
  Phylloquinone => Phylloquinol. Phylloquinone + NADH + H+ <=> Phylloquinol + NAD+ (R03816, EC 1.6.5.2). Catalysed by NAD(P)H dehydrogenase (quinone): NQO1 (141497598).
  Menaquinol => 2,3-Epoxymenaquinone. 2,3-Epoxymenaquinone + Gla protein + H2O <=> Menaquinol + Gla protein precursor + CO2 + Oxygen (R09991, EC 4.1.1.90). Catalysed by vitamin K-dependent gamma-carboxylase: GGCX.
  2,3-Epoxymenaquinone => Menaquinone. 2,3-Epoxymenaquinone + Dithiothreitol <=> Menaquinone + Oxidized dithiothreitol + H2O (R09992, EC 1.17.4.4). Catalysed by vitamin-K-epoxide reductase (warfarin-sensitive): VKORC1L1, VKORC1.
  Menaquinone => Menaquinol. Menaquinone + H+ + NADH <=> Menaquinol + NAD+ (R02964, EC 1.6.5.2). Catalysed by NAD(P)H dehydrogenase (quinone): NQO1.
  L-Tyrosine => 3-(4-Hydroxyphenyl)pyruvate. L-Tyrosine + 2-Oxoglutarate <=> 3-(4-Hydroxyphenyl)pyruvate + L-Glutamate (R00734, EC 2.6.1.5). Catalysed by tyrosine aminotransferase: TAT (141497190).
  2-Hexaprenyl-3-methyl-5-hydroxy-6-methoxy-1,4-benzoquinone => Ubiquinone. 2-Hexaprenyl-3-methyl-5-hydroxy-6-methoxy-1,4-benzoquinone + S-Adenosyl-L-methionine <=> Ubiquinone-6 + S-Adenosyl-L-homocysteine (R02175, EC 2.1.1.64). Catalysed by polyprenyldihydroxybenzoate methyltransferase / 3-demethylubiquinol 3-O-methyltransferase: COQ3.
  S-Adenosyl-L-methionine + 3-Demethylubiquinone-9 <=> S-Adenosyl-L-homocysteine + Ubiquinone-9 (R07235, EC 2.1.1.64). Catalysed by polyprenyldihydroxybenzoate methyltransferase / 3-demethylubiquinol 3-O-methyltransferase: COQ3.
  2-Polyprenyl-6-methoxy-1,4-benzoquinone + S-Adenosyl-L-methionine <=> 2-Polyprenyl-3-methyl-6-methoxy-1,4-benzoquinone + S-Adenosyl-L-homocysteine (R08774). Catalysed by 2-methoxy-6-polyprenyl-1,4-benzoquinol methylase: COQ5.

Modules complete in this genome:
  Ubiquinone biosynthesis, eukaryotes, 4-hydroxybenzoate + polyprenyl-PP => ubiquinone (M00128)
